L-arginine biosynthesis in Winkia neuii

Class: Amino-acid biosynthesis. Proteins placed by automatic annotation (unreviewed entries).

Sub-pathway: carbamoyl phosphate from bicarbonate
Step 1 of 1: carbamoyl-phosphate synthase (glutamine-hydrolyzing) (EC 6.3.5.5). Genes: carA (CYJ19_09115, A0A2I1IL73)
  hydrogencarbonate + L-glutamine + 2 ATP + H2O = carbamoyl phosphate + L-glutamate + 2 ADP + phosphate + 2 H(+) [RHEA:18633]
  L-glutamine + H2O = L-glutamate + NH4(+) [RHEA:15889]
Step 1 of 1: carbamoyl-phosphate synthase (glutamine-hydrolyzing) (EC 6.3.5.5); carbamoyl-phosphate synthase (ammonia) (EC 6.3.4.16). Genes: carB (CYJ19_09110, A0A2I1IL61)
  hydrogencarbonate + L-glutamine + 2 ATP + H2O = carbamoyl phosphate + L-glutamate + 2 ADP + phosphate + 2 H(+) [RHEA:18633]
  hydrogencarbonate + NH4(+) + 2 ATP = carbamoyl phosphate + 2 ADP + phosphate + 2 H(+) [RHEA:18029]

Sub-pathway: L-arginine from L-ornithine and carbamoyl phosphate
Step 2 of 3: argininosuccinate synthase (EC 6.3.4.5). Genes: argG (CYJ19_04960, A0A2I1IPE0)
  L-citrulline + L-aspartate + ATP = 2-(N(omega)-L-arginino)succinate + AMP + diphosphate + H(+) [RHEA:10932]
Step 3 of 3: argininosuccinate lyase (EC 4.3.2.1). Genes: argH (CYJ19_04965, A0A2I1IPC1)
  2-(N(omega)-L-arginino)succinate = fumarate + L-arginine [RHEA:24020]

Not placed at a step:
Other members. Genes: argR (CYJ19_04955, A0A2I1IPD5)
